Organism: Hafnia alvei FB1, genome GCF_000597785.2 (Gammaproteobacteria); 42 of 67 orthologous groups of one pathway present.

- DusA, tRNA-dihydrouridine synthase (COG0042; EC 1.3.1.91): AT03_RS02650 (WP_025802405.1, 338 aa), AT03_RS15630 (WP_038502962.1, 314 aa), AT03_RS19780 (WP_025798464.1, 334 aa)
  (1) 5,6-dihydrouridine(20) in tRNA + NADP(+) = uridine(20) in tRNA + NADPH + H(+). (2) 5,6-dihydrouridine(20) in tRNA + NAD(+) = uridine(20) in tRNA + NADH + H(+)
- MiaA, tRNA A37 N6-isopentenylltransferase MiaA (COG0324; EC 2.5.1.75): AT03_RS03185 (WP_025798757.1, 315 aa)
  adenosine(37) in tRNA + dimethylallyl diphosphate = N(6)-dimethylallyladenosine(37) in tRNA + diphosphate
- MiaB, tRNA A37 methylthiotransferase MiaB (COG0621; EC 2.8.4.3): AT03_RS06615 (WP_025800666.1, 474 aa), AT03_RS07790 (WP_025800871.1, 438 aa)
  N(6)-dimethylallyladenosine(37) in tRNA + (sulfur carrier)-SH + AH2 + 2 S-adenosyl-L-methionine = 2-methylsulfanyl-N(6)-dimethylallyladenosine(37) in tRNA + (sulfur carrier)-H + 5'-deoxyadenosine + L-methionine + A + S-adenosyl-L-homocysteine + 2 H(+)
- TsaB, tRNA A37 threonylcarbamoyladenosine modification protein TsaB (COG1214): AT03_RS09865 (WP_025801963.1, 233 aa)
- TsaC, tRNA A37 threonylcarbamoyladenosine synthetase subunit TsaC/SUA5/YrdC (COG0009; EC 2.7.7.87): AT03_RS12095 (WP_025796873.1, 206 aa), AT03_RS20105 (WP_025802623.1, 189 aa)
  L-threonine + hydrogencarbonate + ATP = L-threonylcarbamoyladenylate + diphosphate + H2O
- TsaD, tRNA A37 threonylcarbamoyltransferase TsaD (COG0533; EC 2.3.1.234): AT03_RS03925 (WP_025799017.1, 337 aa)
  L-threonylcarbamoyladenylate + adenosine(37) in tRNA = N(6)-L-threonylcarbamoyladenosine(37) in tRNA + AMP + H(+)
- TsaE, tRNA A37 threonylcarbamoyladenosine biosynthesis protein TsaE (COG0802): AT03_RS03170 (WP_025798750.1, 156 aa)
- TcdA, tRNA A37 threonylcarbamoyladenosine dehydratase (COG1179): AT03_RS17560 (WP_025800243.1, 272 aa)
- Bud32, tRNA A37 threonylcarbamoyltransferase component Bud32 (COG3642): AT03_RS01240 (WP_025801507.1, 241 aa)
- TrmB, tRNA G46 N7-methylase TrmB (COG0220; EC 2.1.1.33): AT03_RS02765 (WP_025798597.1, 238 aa)
  guanosine(46) in tRNA + S-adenosyl-L-methionine = N(7)-methylguanosine(46) in tRNA + S-adenosyl-L-homocysteine
- TrmD, tRNA G37 N-methylase TrmD (COG0336; EC 2.1.1.228): AT03_RS04915 (WP_025801538.1, 255 aa)
  guanosine(37) in tRNA + S-adenosyl-L-methionine = N(1)-methylguanosine(37) in tRNA + S-adenosyl-L-homocysteine + H(+)
- MnmA, tRNA U34 2-thiouridine synthase MnmA/TrmU, contains the PP-loop ATPase domain (COG0482; EC 2.8.1.13): AT03_RS12555 (WP_025797040.1, 367 aa)
  S-sulfanyl-L-cysteinyl-[protein] + uridine(34) in tRNA + AH2 + ATP = 2-thiouridine(34) in tRNA + L-cysteinyl-[protein] + A + AMP + diphosphate + H(+)
- MnmC, tRNA U34 5-methylaminomethyl-2-thiouridine-forming methyltransferase MnmC (COG4121; EC 2.1.1.61): AT03_RS14995 (WP_025797784.1, 672 aa)
  5-aminomethyl-2-thiouridine(34) in tRNA + S-adenosyl-L-methionine = 5-methylaminomethyl-2-thiouridine(34) in tRNA + S-adenosyl-L-homocysteine + H(+)
- MnmE, tRNA U34 5-carboxymethylaminomethyl modifying GTPase MnmE/TrmE (COG0486): AT03_RS00700 (WP_025797354.1, 454 aa)
- MnmG, tRNA U34 5-carboxymethylaminomethyl modifying enzyme MnmG/GidA (COG0445): AT03_RS00565 (WP_025797408.1, 629 aa)
- PcnB, tRNA nucleotidyltransferase/poly(A) polymerase (COG0617; EC 2.7.7.72): AT03_RS03945 (WP_025799023.1, 415 aa), AT03_RS17735 (WP_038503004.1, 464 aa)
  a tRNA precursor + 2 CTP + ATP = a tRNA with a 3' CCA end + 3 diphosphate
- QueA, S-adenosylmethionine:tRNA-ribosyltransferase-isomerase (queuine synthetase) (COG0809; EC 2.4.99.17): AT03_RS16755 (WP_025800038.1, 357 aa)
  7-aminomethyl-7-carbaguanosine(34) in tRNA + S-adenosyl-L-methionine = epoxyqueuosine(34) in tRNA + adenine + L-methionine + 2 H(+)
- QueC, 7-cyano-7-deazaguanine synthase (queuosine biosynthesis) (COG0603; EC 6.3.4.20): AT03_RS16565 (WP_025799977.1, 228 aa)
  7-carboxy-7-carbaguanine + NH4(+) + 2 ATP = 7-cyano-7-carbaguanine + 2 AMP + 2 diphosphate + 2 H(+)
- QueD, 6-pyruvoyl-tetrahydropterin synthase (COG0720; EC 4.1.2.50): AT03_RS16285 (WP_008814216.1, 119 aa)
  7,8-dihydroneopterin 3'-triphosphate + H2O = 6-carboxy-5,6,7,8-tetrahydropterin + triphosphate + acetaldehyde + 2 H(+)
- QueE, 7-carboxy-7-deazaguanine synthase NrdG/QueE (COG0602; EC:4.3.99.3): AT03_RS03670 (WP_025798929.1, 154 aa), AT03_RS16310 (WP_025799883.1, 223 aa)
  6-carboxy-5,6,7,8-tetrahydropterin + H(+) = 7-carboxy-7-carbaguanine + NH4(+)
- QueFC, NADPH-dependent 7-cyano-7-deazaguanine reductase QueF, C-terminal domain (COG0780; EC 1.7.1.13): AT03_RS17515 (WP_025800234.1, 282 aa)
  7-aminomethyl-7-carbaguanine + 2 NADP(+) = 7-cyano-7-carbaguanine + 2 NADPH + 3 H(+)
- QueG, Epoxyqueuosine reductase QueG (queuosine biosynthesis) (COG1600; EC 1.17.99.6): AT03_RS03160 (WP_025798746.1, 381 aa)
  epoxyqueuosine(34) in tRNA + AH2 = queuosine(34) in tRNA + A + H2O
- SelU, tRNA 2-selenouridine synthase SelU, contains rhodanese domain (COG2603; EC 2.5.1.-): AT03_RS10070 (WP_025802041.1, 377 aa)
- SpoU, tRNA G18 (ribose-2'-O)-methylase SpoU (COG0566; EC 2.1.1.34): AT03_RS00910 (WP_025797270.1, 230 aa), AT03_RS03230 (WP_025798773.1, 244 aa), AT03_RS18610 (WP_025801391.1, 371 aa)
  guanosine(18) in tRNA + S-adenosyl-L-methionine = 2'-O-methylguanosine(18) in tRNA + S-adenosyl-L-homocysteine + H(+)
- TadA, tRNA(Arg) A34 adenosine deaminase TadA (COG0590; EC 3.5.4.33): AT03_RS17305 (WP_025800195.1, 170 aa), AT03_RS21440 (WP_025799610.1, 152 aa)
  adenosine(34) in tRNA + H2O + H(+) = inosine(34) in tRNA + NH4(+)
- RluF, tRNA(Tyr)-35 pseudouridylate synthase RluF (COG1187): AT03_RS09875 (WP_025801966.1, 292 aa), AT03_RS12030 (WP_025796850.1, 317 aa), AT03_RS12465 (WP_025797014.1, 208 aa), AT03_RS14155 (WP_025798102.1, 240 aa)
- Tgt, Queuine/archaeosine tRNA-ribosyltransferase (COG0343; EC 2.4.2.29): AT03_RS16750 (WP_025800036.1, 375 aa)
  7-aminomethyl-7-carbaguanine + guanosine(34) in tRNA = 7-aminomethyl-7-carbaguanosine(34) in tRNA + guanine
- TilS, tRNA(Ile)-lysidine synthase TilS/MesJ or tRNA-C32 2-thiocytidine synthase TtcA (COG0037; EC 6.3.4.19;EC 2.8.1.-): AT03_RS10785 (WP_025801306.1, 312 aa), AT03_RS17360 (WP_025800205.1, 439 aa)
  cytidine(34) in tRNA(Ile2) + L-lysine + ATP = lysidine(34) in tRNA(Ile2) + AMP + diphosphate + H(+)
- TmcA, tRNA(Met) C34 N-acetyltransferase TmcA (COG1444; EC 2.3.1.193): AT03_RS15875 (WP_025797462.1, 659 aa)
  cytidine(34) in elongator tRNA(Met) + acetyl-CoA + ATP + H2O = N(4)-acetylcytidine(34) in elongator tRNA(Met) + ADP + phosphate + CoA + H(+)
- Trm4, tRNA-C34 or C48 C5-methylase Trm4/Trm9 (COG0144; EC:2.1.1.229;EC 2.1.1.-): AT03_RS20135 (WP_025802635.1, 430 aa)
  5-(carboxymethyl)uridine(34) in tRNA + S-adenosyl-L-methionine = 5-(2-methoxy-2-oxoethyl)uridine(34) in tRNA + S-adenosyl-L-homocysteine
- Trm7, tRNA-C32/G34 (ribose-2'-O)-methylase Trm7 (COG0293; EC 2.1.1.205): AT03_RS03445 (WP_025798842.1, 208 aa)
  cytidine(32)/guanosine(34) in tRNA + 2 S-adenosyl-L-methionine = 2'-O-methylcytidine(32)/2'-O-methylguanosine(34) in tRNA + 2 S-adenosyl-L-homocysteine + 2 H(+)
- TrmA, tRNA/tmRNA/rRNA uracil-C5-methylase, TrmA/RlmC/RlmD family (COG2265; EC 2.1.1.35;EC 2.1.1.189;EC 2.1.1.190): AT03_RS01535 (WP_025801449.1, 367 aa), AT03_RS05955 (WP_025800539.1, 438 aa), AT03_RS08040 (WP_025800920.1, 377 aa)
  uridine(54) in tRNA + S-adenosyl-L-methionine = 5-methyluridine(54) in tRNA + S-adenosyl-L-homocysteine + H(+); uridine(747) in 23S rRNA + S-adenosyl-L-methionine = 5-methyluridine(747) in 23S rRNA + S-adenosyl-L-homocysteine + H(+); uridine(1939) in 23S rRNA + S-adenosyl-L-methionine = 5-methyluridine(1939) in 23S rRNA + S-adenosyl-L-homocysteine + H(+)
- TrmJ, tRNA-C32,U32 (ribose-2'-O)-methylase TrmJ or a related methyltransferase (COG0565; EC 2.1.1.200): AT03_RS05315 (WP_025800415.1, 243 aa), AT03_RS18600 (WP_025801392.1, 228 aa)
  (1) cytidine(32) in tRNA + S-adenosyl-L-methionine = 2'-O-methylcytidine(32) in tRNA + S-adenosyl-L-homocysteine + H(+). (2) uridine(32) in tRNA + S-adenosyl-L-methionine = 2'-O-methyluridine(32) in tRNA + S-adenosyl-L-homocysteine + H(+)
- CmoM, tRNA-U34 5-carboxymethoxyuridine methylase CmoM (COG2227; EC:2.1.1.-): AT03_RS14340 (WP_025798034.1, 236 aa)
- TapT, tRNA-U47 aminocarboxypropyltransferase TapT (COG1187; EC:2.5.1.25): AT03_RS09875 (WP_025801966.1, 292 aa), AT03_RS12030 (WP_025796850.1, 317 aa), AT03_RS12465 (WP_025797014.1, 208 aa), AT03_RS14155 (WP_025798102.1, 240 aa)
  a uridine in tRNA + S-adenosyl-L-methionine = a 3-[(3S)-3-amino-3-carboxypropyl]uridine in tRNA + S-methyl-5'-thioadenosine + H(+)
- TrmL, tRNA(Leu) C34 or U34 (ribose-2'-O)-methylase TrmL, contains SPOUT domain (COG0219; EC 2.1.1.207): AT03_RS01330 (WP_025801490.1, 157 aa)
  (1) cytidine(34) in tRNA + S-adenosyl-L-methionine = 2'-O-methylcytidine(34) in tRNA + S-adenosyl-L-homocysteine + H(+). (2) 5-carboxymethylaminomethyluridine(34) in tRNA(Leu) + S-adenosyl-L-methionine = 5-carboxymethylaminomethyl-2'-O-methyluridine(34) in tRNA(Leu) + S-adenosyl-L-homocysteine + H(+)
- TrmN6, tRNA1(Val) A37 N6-methylase TrmN6 (COG4123; EC 2.1.1.223): AT03_RS05885 (WP_025800526.1, 249 aa)
  adenosine(37) in tRNA1(Val) + S-adenosyl-L-methionine = N(6)-methyladenosine(37) in tRNA1(Val) + S-adenosyl-L-homocysteine + H(+)
- TrmO, tRNA (Thr-GGU) A37 N6-methylase (COG1720; EC 2.1.1.-): AT03_RS18685 (WP_025801172.1, 235 aa)
- Trm14, tRNA-G6 N2-methylase Trm14 (COG0116; EC 2.1.1.256): AT03_RS08470 (WP_025801000.1, 708 aa)
  guanosine(6) in tRNA + S-adenosyl-L-methionine = N(2)-methylguanosine(6) in tRNA + S-adenosyl-L-homocysteine + H(+)
- TruA, tRNA-U38,U39,U40 pseudouridine synthase TruA (COG0101; EC 5.4.99.12): AT03_RS14925 (WP_025797814.1, 287 aa)
  uridine(38/39/40) in tRNA = pseudouridine(38/39/40) in tRNA
- TruB, tRNA-U55 pseudouridine synthase TruB (COG0130; EC 5.4.99.25): AT03_RS03500 (WP_025798859.1, 317 aa)
  uridine(55) in tRNA = pseudouridine(55) in tRNA
- TruD, tRNA(Glu) U13 pseudouridine synthase TruD (COG0585; EC 5.4.99.27): AT03_RS04775 (WP_025801559.1, 348 aa)
  uridine(13) in tRNA = pseudouridine(13) in tRNA
Not found in this genome: MiaE (COG4445), Pcc1 (COG2892), Trm11 (COG1041), CCA1 (COG1746), Cgi121 (COG1617), Gcd14 (COG2519), Pus10 (COG1258), SEN2 (COG1676), Tan1 (COG1818), Thg1 (COG4021), TiaS (COG1571), TmcAL (COG1323), Trl1 (COG5324), Trm5 (COG2520), TrmFO (COG1206), Dcm (COG0270), CmoB (COG0500), TrmK (COG2384), TrmR (COG4122), TrmY (COG1901), Trm1 (COG1867), Trm10 (COG2419), Tyw1 (COG0731), Tyw3 (COG1590),  (COG2117)

Pathway or system: tRNA modification.
